Riboflavin metabolism - Mycolicibacterium goodii
KEGG pathway mgo00740
Organism: Mycolicibacterium goodii (Prokaryotes > Bacteria > Actinomycetota > Mycolicibacterium)
Genes are placed on KEGG's reference pathway by orthology. The organism may not use every step.
Class: Metabolism > Metabolism of cofactors and vitamins

## Riboflavin biosynthesis, plants and bacteria, GTP => riboflavin/FMN/FAD (module M00125, partly present)
1) GTP => 2,5-Diamino-6-(5-phospho-D-ribosylamino)pyrimidin-4(3H)-one. GTP + 4 H2O <=> Formate + 2,5-Diamino-6-(5-phospho-D-ribosylamino)pyrimidin-4(3H)-one + 2 Orthophosphate (R00425, EC 3.5.4.25). Catalysed by 3,4-dihydroxy 2-butanone 4-phosphate synthase / GTP cyclohydrolase II: AFA91_09770, AFA91_18370, AFA91_24425.
2) 2,5-Diamino-6-(5-phospho-D-ribosylamino)pyrimidin-4(3H)-one => 5-Amino-6-(5'-phosphoribosylamino)uracil. 2,5-Diamino-6-(5-phospho-D-ribosylamino)pyrimidin-4(3H)-one + H2O <=> 5-Amino-6-(5'-phosphoribosylamino)uracil + Ammonia (R03459, EC 3.5.4.26). Catalysed by diaminohydroxyphosphoribosylaminopyrimidine deaminase / 5-amino-6-(5-phosphoribosylamino)uracil reductase: AFA91_24450.
3) 5-Amino-6-(5'-phosphoribosylamino)uracil => 5-Amino-6-(5'-phospho-D-ribitylamino)uracil. 5-Amino-6-(5'-phospho-D-ribitylamino)uracil + NADP+ <=> 5-Amino-6-(5'-phosphoribosylamino)uracil + NADPH + H+ (R03458, EC 1.1.1.193). Catalysed by diaminohydroxyphosphoribosylaminopyrimidine deaminase / 5-amino-6-(5-phosphoribosylamino)uracil reductase: AFA91_24450.
4) 5-Amino-6-(5'-phospho-D-ribitylamino)uracil => 5-Amino-6-(1-D-ribitylamino)uracil. Reaction R07280. No gene is listed for this step.
5) New starting compound: D-Ribulose 5-phosphate => L-3,4-Dihydroxybutan-2-one 4-phosphate. D-Ribulose 5-phosphate <=> L-3,4-Dihydroxybutan-2-one 4-phosphate + Formate (R07281, EC 4.1.99.12). Catalysed by 3,4-dihydroxy 2-butanone 4-phosphate synthase / GTP cyclohydrolase II: AFA91_09770, AFA91_18370, AFA91_24425.
6) 5-Amino-6-(1-D-ribitylamino)uracil + L-3,4-Dihydroxybutan-2-one 4-phosphate => 6,7-Dimethyl-8-(D-ribityl)lumazine. 5-Amino-6-(1-D-ribitylamino)uracil + L-3,4-Dihydroxybutan-2-one 4-phosphate <=> 6,7-Dimethyl-8-(D-ribityl)lumazine + 2 H2O + Orthophosphate (R04457, EC 2.5.1.78). Catalysed by 6,7-dimethyl-8-ribityllumazine synthase: AFA91_05230, AFA91_24420.
7) 6,7-Dimethyl-8-(D-ribityl)lumazine => Riboflavin. 2 6,7-Dimethyl-8-(D-ribityl)lumazine <=> Riboflavin + 5-Amino-6-(1-D-ribitylamino)uracil (R00066, EC 2.5.1.9). Catalysed by riboflavin synthase: AFA91_24430.
8) Riboflavin => FMN. ATP + Riboflavin <=> ADP + FMN (R00549, EC 2.7.1.26). Catalysed by riboflavin kinase / FMN adenylyltransferase: AFA91_26270.
9) FMN => FAD. ATP + FMN <=> Diphosphate + FAD (R00161, EC 2.7.7.2). Catalysed by riboflavin kinase / FMN adenylyltransferase: AFA91_26270.

## Further reactions
  Reduced FMN => Dimethylbenzimidazole. Reduced FMN + Oxygen <=> Dimethylbenzimidazole + D-Erythrose 4-phosphate + H2O (R09083, EC 1.13.11.79). Catalysed by 5,6-dimethylbenzimidazole synthase: AFA91_10500, AFA91_20110.
  FMN => Reduced FMN. Reduced FMN + NADP+ <=> FMN + NADPH + H+ (R05706, EC 1.5.1.38). Catalysed by FMN reductase: AFA91_08240, AFA91_25465.

## Compounds on the reference map, across all species
FAD; GTP; FMN; D-Ribulose 5-phosphate; Dimethylallyl diphosphate; Riboflavin; Ribitol; Reduced riboflavin; 5-Amino-6-(5'-phosphoribosylamino)uracil; 2,5-Diamino-6-(5-phospho-D-ribosylamino)pyrimidin-4(3H)-one; FADH2; Prenol; Lumichrome; Reduced FMN; Dimethylbenzimidazole; 6,7-Dimethyl-8-(D-ribityl)lumazine; 5-Amino-6-(5'-phospho-D-ribitylamino)uracil; 5-Amino-6-(1-D-ribitylamino)uracil; 7-Hydroxy-6-methyl-8-ribityllumazine; L-3,4-Dihydroxybutan-2-one 4-phosphate; 2-Amino-5-formylamino-6-(5-phospho-D-ribosylamino)pyrimidin-4(3H)-one; 2,5-Diamino-6-(5-phospho-D-ribitylamino)pyrimidin-4(3H)-one; Dimethylallyl phosphate; Prenylated FMNH2

## Related pathways
  Pentose phosphate pathway; Pentose and glucuronate interconversions; Purine metabolism; Porphyrin metabolism; Terpenoid backbone biosynthesis
